# Protein modification > targeting peptide maturation > mitochondrion > preprotein processing peptidase (ICP55)

Organism: Amborella trichopoda
Source: MapMan bin assignment (PLAZA 5.0)

Genes assigned to this bin (2):
- ATR0693G361
- ATR0789G174

Identifier: 18.11.2.3
Parent bin: Protein modification > targeting peptide maturation > mitochondrion
